Urea degradation in Crystallibacter crystallopoietes

Class: Nitrogen metabolism. Proteins placed by automatic annotation (unreviewed entries).

Sub-pathway: CO(2) and NH(3) from urea (urease route)
Step 1 of 1: urease (EC 3.5.1.5). Genes: ureC (SAMN04489742_1177, A0A1H1B0J9), ureC (SAMN04489742_1881, A0A1H1CEA8), ureB (SAMN04489742_1882, A0A1H1CEF9), ureA (SAMN04489742_1883, A0A1H1CEI2)
  urea + 2 H2O + H(+) = hydrogencarbonate + 2 NH4(+) [RHEA:20557]
